# Riboflavin metabolism - Fictibacillus tiangongensis JL2B1089
KEGG pathway ftgc00740
Organism: Fictibacillus tiangongensis JL2B1089
Projected from a reference pathway through KEGG orthologs, so not all of it need apply to this organism.
Only part of this genome's gene assignments is listed here.
Class: Metabolism > Metabolism of cofactors and vitamins

## Reactions
  6,7-Dimethyl-8-(D-ribityl)lumazine => Riboflavin. 2 6,7-Dimethyl-8-(D-ribityl)lumazine <=> Riboflavin + 5-Amino-6-(1-D-ribitylamino)uracil (R00066, EC 2.5.1.9). Catalysed by riboflavin synthase: ribE (ACNJYY_03900).
